EMBL GEMs Actinopolyspora halophila DSM 43834: Anaplerotic Reactions
Organism: Actinopolyspora halophila DSM 43834
7 reactions and 7 genes.
The model file names no subsystems; reactions are grouped by the subsystem or pathway that their identifiers have in BiGG, VMH, KEGG or MetaCyc, so a group may be only a fragment of its pathway.

1. Isocitrate lyase, EC 4.1.3.1
   Isocitrate => Glyoxylate + Succinate  (cytosol)
   Genes: WP_017973839.1

2. Malate synthase, EC 2.3.3.9
   Acetyl-CoA + Glyoxylate + H2O => Coenzyme A + H+ + L-Malate  (cytosol)
   Genes: WP_017976749.1

3. Malic enzyme (NAD), EC 1.1.1.39
   L-Malate + Nicotinamide adenine dinucleotide => CO2 + Nicotinamide adenine dinucleotide - reduced + Pyruvate  (cytosol)
   Genes: WP_085945780.1

4. Malic enzyme (NADP), EC 1.1.1.40
   L-Malate + Nicotinamide adenine dinucleotide phosphate => CO2 + Nicotinamide adenine dinucleotide phosphate - reduced + Pyruvate  (cytosol)
   Genes: WP_017973102.1 or WP_085945780.1

5. Inorganic diphosphatase, EC 3.6.1.1
   H2O + Diphosphate => H+ + 2 Phosphate  (cytosol)
   Genes: WP_026151991.1 or WP_026152698.1

6. Inorganic triphosphatase, EC 3.6.1.25
   H2O + Inorganic triphosphate => H+ + Phosphate + Diphosphate  (cytosol)
   Genes: WP_026152698.1

7. Phosphoenolpyruvate carboxykinase, EC 4.1.1.49
   ATP + Oxaloacetate => ADP + CO2 + Phosphoenolpyruvate  (cytosol)
   Genes: WP_017977125.1